Organism: Setaria viridis
Source: MapMan bin assignment (PLAZA 5.0)

Genes assigned to this bin (1):
- LOC117843309 (isochorismate synthase 2, chloroplastic)

MapMan bin: Coenzyme metabolism > phylloquinone biosynthesis > isochorismate synthase (ICS)
Identifier: 7.14.2
Parent bin: Coenzyme metabolism > phylloquinone biosynthesis
